Organism: Keratinibaculum paraultunense. Proteins placed by automatic annotation (unreviewed entries).

Sub-pathway: N-formimidoyl-L-glutamate from L-histidine
Step 1 of 3: histidine ammonia-lyase (EC 4.3.1.3). Genes: hutH (EDD65_11169, A0A4V2UTT4)
  L-histidine = trans-urocanate + NH4(+) [RHEA:21232]
Step 2 of 3: urocanate hydratase (EC 4.2.1.49). Genes: EDD65_11170 (A0A4R3KSK5)
  4-imidazolone-5-propanoate = trans-urocanate + H2O [RHEA:13101]
Step 3 of 3: imidazolonepropionase (EC 3.5.2.7). Genes: hutI (EDD65_11172, A0A4R3KSV4)
  4-imidazolone-5-propanoate + H2O = N-formimidoyl-L-glutamate [RHEA:23660]

Not placed at a step:
Other members. Genes: EDD65_11171 (A0A4R3KRE1)

Pathway: L-histidine degradation into L-glutamate (amino-acid degradation) in Keratinibaculum paraultunense.
